Organism: Gallus gallus

Inferred computationally, by protein orthology, from the curated human pathway; names of forms and residue numbers follow that pathway's proteins.

Steps:

1. Connexin oligomerization in endoplasmic reticulum membrane
Equation: 6 GJB1 => Connexin 32 connexon
Compartment: endoplasmic reticulum membrane
Enzyme or catalyst: GJB1, gap junction channel activity
Where:
  Connexin 32 connexon = complex of 6 GJB1
PMID: 9184217, 11985493, 10191254

Participating genes (1): GJB1

These steps make up the pathway: Oligomerization of connexins into connexons
Reactome R-GGA-190704

Part of: Gap junction assembly

PMID: 12829738, 9184217, 11985493, 7691412, 10231375, 10191254, 16723732